MapMan bin: Protein homeostasis > ubiquitin-proteasome system > ubiquitin-fold protein conjugation > ubiquitin conjugation (ubiquitylation) > ubiquitin-ligase E3 activities > RBR-type E3 ligase activities > plant-specific E3 ubiquitin ligase (RSL/RFA)
Species: Carpinus fangiana
Database: MapMan bin assignment (PLAZA 5.0)
Identifier: 19.2.2.1.4.4.4
Parent bin: Protein homeostasis > ubiquitin-proteasome system > ubiquitin-fold protein conjugation > ubiquitin conjugation (ubiquitylation) > ubiquitin-ligase E3 activities > RBR-type E3 ligase activities

Genes assigned to this bin (6):
- Cfa000730
- Cfa004163
- Cfa004164
- Cfa004165
- Cfa011368
- Cfa011370
